DNA replication in Streptomyces avermitilis MA-4680 = NBRC 14893

Class: Genetic information processing. Proteins placed by automatic annotation (unreviewed entries).

Member: ribonucleoside-diphosphate reductase (EC 1.17.4.1). Genes: nrdM (SAVERM_3027, Q82IV6), nrdL (SAVERM_3026, Q82IV7)
  a 2'-deoxyribonucleoside 5'-diphosphate + [thioredoxin]-disulfide + H2O = a ribonucleoside 5'-diphosphate + [thioredoxin]-dithiol [RHEA:23252]
